GDP-L-fucose biosynthesis via de novo pathway in Sphingobacterium humi

Class: Nucleotide-sugar biosynthesis. Proteins placed by automatic annotation (unreviewed entries).

Sub-pathway: GDP-L-fucose from GDP-alpha-D-mannose
Step 2 of 2: GDP-L-fucose synthase (EC 1.1.1.271). Genes: fcl (GQF63_07280, A0A6N8KWN4)
  GDP-beta-L-fucose + NADP(+) = GDP-4-dehydro-alpha-D-rhamnose + NADPH + H(+) [RHEA:18885]
